Organism: Tarenaya hassleriana
Source: MapMan bin assignment (PLAZA 5.0)

Genes assigned to this bin (1):
- THA.LOC104819012

MapMan bin: Protein homeostasis > autophagy > phagophore expansion > ATG12-ATG5-ATG16 conjugation system > ATG12-conjugation E2 protein (ATG10)
Identifier: 19.3.3.3.4
Parent bin: Protein homeostasis > autophagy > phagophore expansion > ATG12-ATG5-ATG16 conjugation system
